Organism: Rhodanobacter thiooxydans. Proteins placed by automatic annotation (unreviewed entries).

Sub-pathway: (S)-3-hydroxy-3-methylglutaryl-CoA from (R)-mevalonate
Step 1 of 1: hydroxymethylglutaryl-CoA reductase (EC 1.1.1.88). Genes: RHOFW104T7_12380 (A0A154QJ31)
  (R)-mevalonate + 2 NAD(+) + CoA = (3S)-3-hydroxy-3-methylglutaryl-CoA + 2 NADH + 2 H(+) [RHEA:14833]

Pathway: (R)-mevalonate degradation (metabolic intermediate metabolism) in Rhodanobacter thiooxydans.
